TCA Cycle in Ensifer fredii
Subsystem of Sinorhizobium fredii CCBAU45436 (CarolinSchulte/bacteroid-metabolism), a genome-scale metabolic model of Ensifer fredii. It holds 8 reactions and 9 genes.

reaction | equation | compartment | EC | gene rule | PMID
r_0098: succinate dehydrogenase | Succinate + FAD ⇌ Fumarate + FADH2 | cytosol | 1.3.99.1 | COBRAProtein281 | -
r_0423: fumarase | H2O + Fumarate ⇌ L-Malate | cytosol | 4.2.1.2 | COBRAProtein146 or COBRAProtein100 | -
r_0131: citrate synthase | H2O + Acetyl-CoA + Oxaloacetate → H+ + CoA + Citrate | cytosol | 2.3.3.1 | COBRAProtein398 and COBRAProtein48 | -
r_0190: aconitase (half-reaction A, Citrate hydro-lyase) | Citrate ⇌ H2O + cis-Aconitate | cytosol | 4.2.1.3 | COBRAProtein467 | -
r_0160: aconitase (half-reaction B, Isocitrate hydro-lyase) | H2O + cis-Aconitate ⇌ Isocitrate | cytosol | 4.2.1.3 | COBRAProtein467 | -
r_0503: isocitrate dehydrogenase (NAD) | NAD+ + Isocitrate ⇌ NADH + CO2 + 2-Oxoglutarate | cytosol | 1.1.1.42 | COBRAProtein92 | -
r_0497: oxoglutarate dehydrogenase (lipoamide) | H+ + 2-Oxoglutarate + Lipoamide (oxoglutarate dehydrogenase) ⇌ CO2 + S-Succinyldihydrolipoamide | cytosol | 1.2.4.2 | COBRAProtein278 | -
r_0487: oxoglutarate dehydrogenase (dihydrolipoamide S-succinyltransferase) | CoA + S-Succinyldihydrolipoamide → Succinyl-CoA + Dihydrolipoamide (oxoglutarate dehydrogenase) | cytosol | 2.3.1.61 | COBRAProtein277 | -